DNA replication - Pyrococcus kukulkanii
KEGG pathway pyc03030
Organism: Pyrococcus kukulkanii (Prokaryotes > Archaea > Methanobacteriota > Pyrococcus)
The steps and any description are KEGG's general ones. This genome's genes are matched to them by orthology.
Only part of this genome's gene assignments is listed here.
Class: Genetic Information Processing > Replication and repair

A complex network of interacting proteins and enzymes is required for DNA replication. Generally, DNA replication follows a multistep enzymatic pathway. At the DNA replication fork, a DNA helicase (DnaB or MCM complex) precedes the DNA synthetic machinery and unwinds the duplex parental DNA in cooperation with the SSB or RPA. On the leading strand, replication occurs continuously in a 5 to 3 direction, whereas on the lagging strand, DNA replication occurs discontinuously by synthesis and joining of short Okazaki fragments. In prokaryotes, the leading strand replication apparatus consists of a DNA polymerase (pol III core), a sliding clamp (beta), and a clamp loader (gamma delta complex). The DNA primase (DnaG) is needed to form RNA primers. Normally, during replication of the lagging-strand DNA template, an RNA primer is removed either by an RNase H or by the 5 to 3 exonuclease activity of DNA pol I, and the DNA ligase joins the Okazaki fragments. In eukaryotes, three DNA polymerases (alpha, delta, and epsilon) have been identified. DNA primase forms a permanent complex with DNA polymerase alpha. PCNA and RFC function as a clamp and a clamp loader. FEN 1 and RNase H1 remove the RNA from the Okazaki fragments and DNA ligase I joins the DNA.

Genes:
  TQ32_01280: endonuclease [K02319; EC 2.7.7.7]
  TQ32_03545: DNA replication licensing factor [K10726; EC 5.6.2.3]
